Pathway: Fatty acid degradation - Rheinheimera sp. D18
KEGG pathway rhh00071
Organism: Rheinheimera sp. D18 (Prokaryotes > Bacteria > other Gammaproteobacteria > Rheinheimera)
The steps and any description are KEGG's general ones. This genome's genes are matched to them by orthology.
Class: Metabolism > Lipid metabolism

beta-Oxidation (module M00087, complete in this genome):
1. Palmitoyl-CoA => trans-Hexadec-2-enoyl-CoA. Palmitoyl-CoA + FAD <=> trans-Hexadec-2-enoyl-CoA + FADH2 (R01279, EC 1.3.99.-). Catalysed by acyl-CoA dehydrogenase: E0Z06_04420, E0Z06_08925.
2. trans-Hexadec-2-enoyl-CoA <=> (S)-3-Hydroxyhexadecanoyl-CoA. (S)-3-Hydroxyhexadecanoyl-CoA <=> trans-Hexadec-2-enoyl-CoA + H2O (R04738, EC 4.2.1.17). Catalysed by 3-hydroxyacyl-CoA dehydrogenase / enoyl-CoA hydratase / 3-hydroxybutyryl-CoA epimerase: fadJ (E0Z06_08640); 3-hydroxyacyl-CoA dehydrogenase / enoyl-CoA hydratase / 3-hydroxybutyryl-CoA epimerase / enoyl-CoA isomerase: fadB (E0Z06_00095).
3. (S)-3-Hydroxyhexadecanoyl-CoA <=> 3-Oxopalmitoyl-CoA. (S)-3-Hydroxyhexadecanoyl-CoA + NAD+ <=> 3-Oxopalmitoyl-CoA + NADH + H+ (R04737, EC 1.1.1.35). Catalysed by 3-hydroxyacyl-CoA dehydrogenase / enoyl-CoA hydratase / 3-hydroxybutyryl-CoA epimerase: fadJ; 3-hydroxyacyl-CoA dehydrogenase / enoyl-CoA hydratase / 3-hydroxybutyryl-CoA epimerase / enoyl-CoA isomerase: fadB.
4. 3-Oxopalmitoyl-CoA <=> Tetradecanoyl-CoA + Acetyl-CoA. Tetradecanoyl-CoA + Acetyl-CoA <=> CoA + 3-Oxopalmitoyl-CoA (R03991, EC 2.3.1.16). Catalysed by acetyl-CoA acyltransferase: fadI (E0Z06_08645), fadA (E0Z06_00090).
5. Tetradecanoyl-CoA => trans-Tetradec-2-enoyl-CoA. Tetradecanoyl-CoA + FAD <=> trans-Tetradec-2-enoyl-CoA + FADH2 (R03990, EC 1.3.99.-). Catalysed by acyl-CoA dehydrogenase: E0Z06_04420, E0Z06_08925.
6. trans-Tetradec-2-enoyl-CoA <=> (S)-3-Hydroxytetradecanoyl-CoA. (S)-3-Hydroxytetradecanoyl-CoA <=> trans-Tetradec-2-enoyl-CoA + H2O (R04740, EC 4.2.1.17). Catalysed by 3-hydroxyacyl-CoA dehydrogenase / enoyl-CoA hydratase / 3-hydroxybutyryl-CoA epimerase: fadJ; 3-hydroxyacyl-CoA dehydrogenase / enoyl-CoA hydratase / 3-hydroxybutyryl-CoA epimerase / enoyl-CoA isomerase: fadB.
7. (S)-3-Hydroxytetradecanoyl-CoA <=> 3-Oxotetradecanoyl-CoA. (S)-3-Hydroxytetradecanoyl-CoA + NAD+ <=> 3-Oxotetradecanoyl-CoA + NADH (R04739, EC 1.1.1.35). Catalysed by 3-hydroxyacyl-CoA dehydrogenase / enoyl-CoA hydratase / 3-hydroxybutyryl-CoA epimerase: fadJ; 3-hydroxyacyl-CoA dehydrogenase / enoyl-CoA hydratase / 3-hydroxybutyryl-CoA epimerase / enoyl-CoA isomerase: fadB.
8. 3-Oxotetradecanoyl-CoA <=> Lauroyl-CoA + Acetyl-CoA. Lauroyl-CoA + Acetyl-CoA <=> CoA + 3-Oxotetradecanoyl-CoA (R03858, EC 2.3.1.16). Catalysed by acetyl-CoA acyltransferase: fadI, fadA.
9. Lauroyl-CoA => 2-trans-Dodecenoyl-CoA. Lauroyl-CoA + FAD <=> 2-trans-Dodecenoyl-CoA + FADH2 (R03857, EC 1.3.99.-). Catalysed by acyl-CoA dehydrogenase: E0Z06_04420, E0Z06_08925.
10. 2-trans-Dodecenoyl-CoA <=> (S)-3-Hydroxydodecanoyl-CoA. (S)-3-Hydroxydodecanoyl-CoA <=> 2-trans-Dodecenoyl-CoA + H2O (R04170, EC 4.2.1.17). Catalysed by 3-hydroxyacyl-CoA dehydrogenase / enoyl-CoA hydratase / 3-hydroxybutyryl-CoA epimerase: fadJ; 3-hydroxyacyl-CoA dehydrogenase / enoyl-CoA hydratase / 3-hydroxybutyryl-CoA epimerase / enoyl-CoA isomerase: fadB.
11. (S)-3-Hydroxydodecanoyl-CoA <=> 3-Oxododecanoyl-CoA. (S)-3-Hydroxydodecanoyl-CoA + NAD+ <=> 3-Oxododecanoyl-CoA + NADH + H+ (R04741, EC 1.1.1.35). Catalysed by 3-hydroxyacyl-CoA dehydrogenase / enoyl-CoA hydratase / 3-hydroxybutyryl-CoA epimerase: fadJ; 3-hydroxyacyl-CoA dehydrogenase / enoyl-CoA hydratase / 3-hydroxybutyryl-CoA epimerase / enoyl-CoA isomerase: fadB.
12. 3-Oxododecanoyl-CoA <=> Decanoyl-CoA + Acetyl-CoA. Decanoyl-CoA + Acetyl-CoA <=> CoA + 3-Oxododecanoyl-CoA (R04742, EC 2.3.1.16). Catalysed by acetyl-CoA acyltransferase: fadI, fadA.
13. Decanoyl-CoA => trans-Dec-2-enoyl-CoA. Decanoyl-CoA + FAD <=> trans-Dec-2-enoyl-CoA + FADH2 (R04754, EC 1.3.99.-). Catalysed by acyl-CoA dehydrogenase: E0Z06_04420, E0Z06_08925.
14. trans-Dec-2-enoyl-CoA <=> (S)-Hydroxydecanoyl-CoA. (S)-Hydroxydecanoyl-CoA <=> trans-Dec-2-enoyl-CoA + H2O (R04744, EC 4.2.1.17). Catalysed by 3-hydroxyacyl-CoA dehydrogenase / enoyl-CoA hydratase / 3-hydroxybutyryl-CoA epimerase: fadJ; 3-hydroxyacyl-CoA dehydrogenase / enoyl-CoA hydratase / 3-hydroxybutyryl-CoA epimerase / enoyl-CoA isomerase: fadB.
15. (S)-Hydroxydecanoyl-CoA <=> 3-Oxodecanoyl-CoA. Reaction R04743. No gene is listed for this step.
16. 3-Oxodecanoyl-CoA <=> Octanoyl-CoA + Acetyl-CoA. Octanoyl-CoA + Acetyl-CoA <=> CoA + 3-Oxodecanoyl-CoA (R03778, EC 2.3.1.16). Catalysed by acetyl-CoA acyltransferase: fadI, fadA.
17. Octanoyl-CoA => trans-Oct-2-enoyl-CoA. Octanoyl-CoA + FAD <=> trans-Oct-2-enoyl-CoA + FADH2 (R03777, EC 1.3.99.-). Catalysed by acyl-CoA dehydrogenase: E0Z06_04420, E0Z06_08925.
18. trans-Oct-2-enoyl-CoA <=> (S)-3-Hydroxyoctanoyl-CoA. (S)-3-Hydroxyoctanoyl-CoA <=> trans-Oct-2-enoyl-CoA + H2O (R04746, EC 4.2.1.17). Catalysed by 3-hydroxyacyl-CoA dehydrogenase / enoyl-CoA hydratase / 3-hydroxybutyryl-CoA epimerase: fadJ; 3-hydroxyacyl-CoA dehydrogenase / enoyl-CoA hydratase / 3-hydroxybutyryl-CoA epimerase / enoyl-CoA isomerase: fadB.
19. (S)-3-Hydroxyoctanoyl-CoA <=> 3-Oxooctanoyl-CoA. (S)-3-Hydroxyoctanoyl-CoA + NAD+ <=> 3-Oxooctanoyl-CoA + NADH + H+ (R04745, EC 1.1.1.35). Catalysed by 3-hydroxyacyl-CoA dehydrogenase / enoyl-CoA hydratase / 3-hydroxybutyryl-CoA epimerase: fadJ; 3-hydroxyacyl-CoA dehydrogenase / enoyl-CoA hydratase / 3-hydroxybutyryl-CoA epimerase / enoyl-CoA isomerase: fadB.
20. 3-Oxooctanoyl-CoA <=> Hexanoyl-CoA + Acetyl-CoA. Hexanoyl-CoA + Acetyl-CoA <=> CoA + 3-Oxooctanoyl-CoA (R04747, EC 2.3.1.16). Catalysed by acetyl-CoA acyltransferase: fadI, fadA.
21. Hexanoyl-CoA => trans-Hex-2-enoyl-CoA. Hexanoyl-CoA + FAD <=> trans-Hex-2-enoyl-CoA + FADH2 (R04751, EC 1.3.99.-). Catalysed by acyl-CoA dehydrogenase: E0Z06_04420, E0Z06_08925.
22. trans-Hex-2-enoyl-CoA <=> (S)-Hydroxyhexanoyl-CoA. (S)-Hydroxyhexanoyl-CoA <=> trans-Hex-2-enoyl-CoA + H2O (R04749, EC 4.2.1.17). Catalysed by 3-hydroxyacyl-CoA dehydrogenase / enoyl-CoA hydratase / 3-hydroxybutyryl-CoA epimerase: fadJ; 3-hydroxyacyl-CoA dehydrogenase / enoyl-CoA hydratase / 3-hydroxybutyryl-CoA epimerase / enoyl-CoA isomerase: fadB.
23. (S)-Hydroxyhexanoyl-CoA <=> 3-Oxohexanoyl-CoA. (S)-Hydroxyhexanoyl-CoA + NAD+ <=> 3-Oxohexanoyl-CoA + NADH + H+ (R04748, EC 1.1.1.35). Catalysed by 3-hydroxyacyl-CoA dehydrogenase / enoyl-CoA hydratase / 3-hydroxybutyryl-CoA epimerase: fadJ; 3-hydroxyacyl-CoA dehydrogenase / enoyl-CoA hydratase / 3-hydroxybutyryl-CoA epimerase / enoyl-CoA isomerase: fadB.
24. 3-Oxohexanoyl-CoA <=> Butanoyl-CoA + Acetyl-CoA. Acetyl-CoA + Butanoyl-CoA <=> CoA + 3-Oxohexanoyl-CoA (R01177, EC 2.3.1.16, 2.3.1.9). Catalysed by acetyl-CoA C-acetyltransferase: E0Z06_06440, E0Z06_05780; acetyl-CoA acyltransferase: fadI, fadA.
25. Butanoyl-CoA => Crotonoyl-CoA. Butanoyl-CoA + FAD <=> FADH2 + Crotonoyl-CoA (R01175, EC 1.3.99.-). Catalysed by acyl-CoA dehydrogenase: E0Z06_04420, E0Z06_08925.
26. Crotonoyl-CoA <=> (S)-3-Hydroxybutanoyl-CoA. (S)-3-Hydroxybutanoyl-CoA <=> Crotonoyl-CoA + H2O (R03026, EC 4.2.1.17). Catalysed by 3-hydroxyacyl-CoA dehydrogenase / enoyl-CoA hydratase / 3-hydroxybutyryl-CoA epimerase: fadJ; 3-hydroxyacyl-CoA dehydrogenase / enoyl-CoA hydratase / 3-hydroxybutyryl-CoA epimerase / enoyl-CoA isomerase: fadB.
27. (S)-3-Hydroxybutanoyl-CoA <=> Acetoacetyl-CoA. (S)-3-Hydroxybutanoyl-CoA + NAD+ <=> Acetoacetyl-CoA + NADH + H+ (R01975, EC 1.1.1.35). Catalysed by 3-hydroxyacyl-CoA dehydrogenase / enoyl-CoA hydratase / 3-hydroxybutyryl-CoA epimerase: fadJ; 3-hydroxyacyl-CoA dehydrogenase / enoyl-CoA hydratase / 3-hydroxybutyryl-CoA epimerase / enoyl-CoA isomerase: fadB.
28. Acetoacetyl-CoA <=> Acetyl-CoA. 2 Acetyl-CoA <=> CoA + Acetoacetyl-CoA (R00238, EC 2.3.1.16, 2.3.1.9). Catalysed by acetyl-CoA C-acetyltransferase: E0Z06_06440, E0Z06_05780; acetyl-CoA acyltransferase: fadI, fadA.

Further reactions:
* Hexadecanoic acid <=> Palmitoyl-CoA. ATP + Hexadecanoic acid + CoA <=> AMP + Palmitoyl-CoA + Diphosphate (R01280, EC 6.2.1.3). Catalysed by long-chain-fatty-acid---CoA ligase: fadD (E0Z06_05600).
* (S)-3-Hydroxybutanoyl-CoA <=> (R)-3-Hydroxybutanoyl-CoA (R03276, EC 5.1.2.3). Catalysed by 3-hydroxyacyl-CoA dehydrogenase / enoyl-CoA hydratase / 3-hydroxybutyryl-CoA epimerase: fadJ; 3-hydroxyacyl-CoA dehydrogenase / enoyl-CoA hydratase / 3-hydroxybutyryl-CoA epimerase / enoyl-CoA isomerase: fadB.
* Glutaryl-CoA => Crotonoyl-CoA. Glutaryl-CoA + FAD <=> FADH2 + Crotonoyl-CoA + CO2 (R02487, EC 1.3.8.6). Catalysed by glutaryl-CoA dehydrogenase: E0Z06_06890.
* cis,cis-3,6-Dodecadienoyl-CoA <=> trans,cis-Lauro-2,6-dienoyl-CoA (R04756, EC 5.3.3.8). Catalysed by 3-hydroxyacyl-CoA dehydrogenase / enoyl-CoA hydratase / 3-hydroxybutyryl-CoA epimerase / enoyl-CoA isomerase: fadB.
* Primary alcohol <=> Aldehyde. Primary alcohol + NAD+ <=> Aldehyde + NADH + H+ (R00623, EC 1.1.1.1). Catalysed by S-(hydroxymethyl)glutathione dehydrogenase / alcohol dehydrogenase: E0Z06_06450.

Modules complete in this genome:
* beta-Oxidation, acyl-CoA synthesis (M00086)
* beta-Oxidation (M00087)
